Thymidylate biosynthesis in Methanobrevibacter ruminantium M1

Genome GCF_000024185.1 (Euryarchaeota); 4 of 7 orthologous groups present.

- NrdD, Anaerobic ribonucleoside-triphosphate reductase (COG1328; EC 1.1.98.6): MRU_RS01290 (WP_048812347.1, 770 aa)
- Dcd, dCTP deaminase (COG0717; EC 3.5.4.13): MRU_RS03315 (WP_012955454.1, 195 aa), MRU_RS05270 (WP_012955849.1, 152 aa)
- ThyA, Thymidylate synthase (COG0207; EC 2.1.1.45): MRU_RS10575 (WP_012956903.1, 236 aa)
- Tmk, Thymidylate kinase (COG0125; EC 2.7.4.9): MRU_RS03000 (WP_012955388.1, 196 aa), MRU_RS06135 (WP_012956025.1, 192 aa)
Not found in this genome: Dut (COG0756), Dut2 (COG4508), ThyX (COG1351)
